Phospholipid metabolism in Streptomyces genisteinicus

Class: Lipid metabolism. Proteins placed by automatic annotation (unreviewed entries).

Member: CDP-diacylglycerol--glycerol-3-phosphate 1-phosphatidyltransferase (EC 2.7.8.5). Genes: pgsA (IAG43_23735, A0A7H0HYM5)
  a CDP-1,2-diacyl-sn-glycerol + sn-glycerol 3-phosphate = a 1,2-diacyl-sn-glycero-3-phospho-(1'-sn-glycero-3'-phosphate) + CMP + H(+) [RHEA:12593]
Other members. Genes: IAG43_04305 (A0A7H0HNW4)
